Organism: Caldisericum exile AZM16c01, genome GCF_000284335.1 (Other_Bacteria); 7 of 18 orthologous groups of one pathway present.

- Dxr, 1-deoxy-D-xylulose 5-phosphate reductoisomerase (COG0743; EC 1.1.1.267): CSE_RS03885 (WP_014453339.1, 380 aa)
- IspA, Geranylgeranyl pyrophosphate synthase (COG0142; EC 2.5.1.10): CSE_RS03770 (WP_014453316.1, 298 aa)
- IspD, 2-C-methyl-D-erythritol 4-phosphate cytidylyltransferase (COG1211; EC 2.7.7.60): CSE_RS06105 (WP_014453766.1, 222 aa)
- IspE, 4-diphosphocytidyl-2-C-methyl-D-erythritol 2-phosphate synthase (COG1947; EC 2.7.1.148): CSE_RS08010 (WP_050981352.1, 280 aa)
- IspF, 2-C-methyl-D-erythritol 2,4-cyclodiphosphate synthase (COG0245; EC 4.6.1.12): CSE_RS06100 (WP_014453765.1, 158 aa)
- IspG, 4-hydroxy-3-methylbut-2-enyl diphosphate synthase IspG/GcpE (COG0821; EC 1.17.7.1;EC 1.17.7.3): CSE_RS03895 (WP_014453341.1, 347 aa)
- IspH, 4-Hydroxy-3-methylbut-2-enyl diphosphate reductase IspH (COG0761; EC 1.17.7.4): CSE_RS02060 (WP_014452972.1, 284 aa)
Not found in this genome: GlpA (COG0578), GpsA (COG0240), DAK1 (COG2376), GldA (COG0371), PksG (COG3425), HMG1 (COG1257), ERG12 (COG1577), ERG8 (COG3890), MVD1 (COG3407), Idi (COG1443), LldD (COG1304)

Pathway or system: Isoprenoid biosynthesis.
